Organism: Deefgea piscis D17, genome GCF_013284055.1 (Betaproteobacteria); 8 of 9 orthologous groups of one pathway present.

- UbiC, Chorismate lyase (COG3161; EC 4.1.3.40): HQN60_RS10225 (WP_173533543.1, 182 aa)
  chorismate = 4-hydroxybenzoate + pyruvate
- UbiA, 4-hydroxybenzoate polyprenyltransferase (COG0382; EC 2.5.1.39): HQN60_RS10220 (WP_173533542.1, 298 aa)
  an all-trans-polyprenyl diphosphate + 4-hydroxybenzoate = a 4-hydroxy-3-(all-trans-polyprenyl)benzoate + diphosphate
- UbiD, 3-polyprenyl-4-hydroxybenzoate decarboxylase catalytic subunit (COG0043; EC 4.1.1.98): HQN60_RS00960 (WP_173531929.1, 508 aa)
  a 4-hydroxy-3-(all-trans-polyprenyl)benzoate + H(+) = a 2-(all-trans-polyprenyl)phenol + CO2
- UbiX, 3-polyprenyl-4-hydroxybenzoate decarboxylase partner subunit (COG0163; EC 2.5.1.129): HQN60_RS01590 (WP_173532044.1, 200 aa)
  dimethylallyl phosphate + FMNH2 = prenylated FMNH2 + phosphate
- UbiH, 2-polyprenyl-6-methoxyphenol hydroxylase (COG0654; EC 1.14.13.240): HQN60_RS08920 (WP_173533318.1, 389 aa), HQN60_RS10280 (WP_173533554.1, 393 aa)
  a 2-(all-trans-polyprenyl)phenol + NADPH + O2 + H(+) = a 3-(all-trans-polyprenyl)benzene-1,2-diol + NADP(+) + H2O
- AarF, Probable protein kinase of UbiI (COG0661): HQN60_RS08030 (WP_173533160.1, 503 aa), HQN60_RS12010 (WP_173533869.1, 561 aa)
- UbiG, 2-polyprenyl-6-hydroxyphenol methylase (COG2227; EC 2.1.1.222): HQN60_RS08900 (WP_173533314.1, 254 aa), HQN60_RS13970 (WP_173534236.1, 206 aa), HQN60_RS14830 (WP_173534393.1, 1826 aa), HQN60_RS15290 (WP_173534476.1, 248 aa)
  a 3-(all-trans-polyprenyl)benzene-1,2-diol + S-adenosyl-L-methionine = a 2-methoxy-6-(all-trans-polyprenyl)phenol + S-adenosyl-L-homocysteine + H(+)
- COQ7, Demethoxyubiquinone hydroxylase (COG2941; EC 1.14.99.60): HQN60_RS03315 (WP_173534578.1, 211 aa)
  a 5-methoxy-2-methyl-3-(all-trans-polyprenyl)benzene-1,4-diol + AH2 + O2 = a 3-demethylubiquinol + A + H2O
Not found in this genome: COQ4 (COG5031)

Pathway or system: Ubiquinone biosynthesis.
